Organism: Mus musculus (translated from human by orthology)

Regulation collected from pathway and interaction resources:
Myc (Myc proto-oncogene protein) activates [this gene product] [SPIKE; PMID 17093053]
Ar (Androgen receptor) regulates transcription of [this gene product] [HTRIdb; PMID 20610535]
Binding partners, no direction known: Camlg [HINT, HuRI; PMID 32910895]

Target: Get1
Identifier: Q8K0D7
Protein name: Guided entry of tail-anchored proteins factor 1